A KEGG organism pathway
Organism: Turicibacter bilis (Prokaryotes > Bacteria > other Bacillota > Turicibacter)
The steps and any description are KEGG's general ones. This genome's genes are matched to them by orthology.

[Reactions]
  15-cis-Phytoene => all-trans-Phytofluene. 15-cis-Phytoene + Acceptor <=> all-trans-Phytofluene + Reduced acceptor (R09692, EC 1.3.99.28, 1.3.99.29, 1.3.99.31). Catalysed by phytoene desaturase: crtI (J0J69_10715).
  all-trans-Phytofluene => all-trans-zeta-Carotene. all-trans-Phytofluene + Acceptor <=> all-trans-zeta-Carotene + Reduced acceptor (R04787, EC 1.3.99.28, 1.3.99.29, 1.3.99.31). Catalysed by phytoene desaturase: crtI.
  all-trans-zeta-Carotene => all-trans-Neurosporene. all-trans-zeta-Carotene + Reduced acceptor + Oxygen <=> all-trans-Neurosporene + 2 H2O + Acceptor (R04798, EC 1.3.99.26, 1.3.99.28, 1.3.99.31). Catalysed by phytoene desaturase: crtI.
  all-trans-Neurosporene => Lycopene. all-trans-Neurosporene + Reduced acceptor + Oxygen <=> Lycopene + Acceptor + 2 H2O (R04800, EC 1.3.99.26, 1.3.99.31). Catalysed by phytoene desaturase: crtI.
  4,4'-Diaponeurosporen-4-al => 4,4'-Diaponeurosporenic acid. 4,4'-Diaponeurosporen-4-al + Reduced acceptor + Oxygen <=> 4,4'-Diaponeurosporenic acid + Acceptor + H2O (R09728, EC 1.2.99.-). Catalysed by 4,4'-diapolycopenoate synthase / 4,4'-diaponeurosporenal dehydrogenase: J0J69_03605.
  4,4'-Diapolycopenedial => 4,4'-Diapolycopene-4,4'-dioate. 4,4'-Diapolycopenedial + 2 H2O + 2 Acceptor <=> 4,4'-Diapolycopene-4,4'-dioate + 2 Reduced acceptor (R11914, EC 1.2.99.10). Catalysed by 4,4'-diapolycopenoate synthase / 4,4'-diaponeurosporenal dehydrogenase: J0J69_03605.

[Compounds on the reference map, across all species]
Geranylgeranyl diphosphate; trans,trans-Farnesyl diphosphate; beta-Carotene; Prephytoene diphosphate; Presqualene diphosphate; all-trans-Phytoene; all-trans-Phytofluene; 15-cis-Phytoene; all-trans-zeta-Carotene; all-trans-Neurosporene; Lycopene; alpha-Carotene; beta-Zeacarotene; gamma-Carotene; Abscisate; Zeaxanthin; Antheraxanthin; Astaxanthin; Canthaxanthin; Capsanthin; Capsorubin; delta-Carotene; Zeinoxanthin; beta-Cryptoxanthin; Echinenone; Lutein; Neoxanthin; Neurosporaxanthin; Torulene; Violaxanthin; Strigol; Phaseic acid; 9'-cis-Neoxanthin; 9-cis-Violaxanthin; Xanthoxin; Xanthoxic acid; Abscisic aldehyde; Abscisic alcohol; 8'-Hydroxyabscisate; 9,9'-dicis-zeta-Carotene; 7,9,7',9'-tetracis-Lycopene; 1'-Hydroxy-gamma-carotene; 1'-Hydroxytorulene; 1'-Hydroxy-gamma-carotene glucoside; 1'-Hydroxy-gamma-carotene glucoside ester; 3,4-Dehydrolycopene; 3,4-Dehydrorhodopin; Anhydrorhodovibrin; Rhodovibrin; Hydroxyspirilloxanthin; Spirilloxanthin; 2-Ketospirilloxanthin; 2,2'-Diketospirilloxanthin; 3,4-Dihydroanhydrorhodovibrin; 3',4'-Dihydrorhodovibrin; 3,4,3',4'-Tetrahydrospirilloxanthin; Chloroxanthin; 3,4-Dihydrospheroidene; Demethylspheroidene; Spheroidene; Hydroxyspheroidene; Spheroidenone; Hydroxyspheroidenone; Chlorobactene; Hydroxychlorobactene; Hydroxychlorobactene glucoside; Hydroxychlorobactene glucoside ester; (2'S)-Deoxymyxol 2'-(2,4-di-O-methyl-alpha-L-fucoside); (3R,2'S)-Myxol 2'-(2,4-di-O-methyl-alpha-L-fucoside); (2'S)-Deoxymyxol 2'-alpha-L-fucoside; (3R,2'S)-Myxol 2'-alpha-L-fucoside; (3S,2'S)-4-Ketomyxol 2'-alpha-L-fucoside; Isorenieratene; 3'-Hydroxyechinenone; 3-Hydroxyechinenone; Phoenicoxanthin; Adonixanthin; Zeaxanthin diglucoside; Abscisic acid glucose ester; Dihydrophaseic acid; alpha-Cryptoxanthin; Thermocryptoxanthin; Thermozeaxanthin; Thermobiszeaxanthin; 4,4'-Diapophytoene; 4,4'-Diaponeurosporene; 4,4'-Diaponeurosporenic acid; Glucosyl-4,4'-diaponeurosporenoate; Staphyloxanthin; Rhodopinal; Rhodopinal glucoside; (2S,2'S)-Oscillol; (2S,2'S)-Oscillol 2,2'-di(alpha-L-fucoside); epsilon-Carotene; R.g.-Keto I; R.g.-Keto III; Thiothece-474; Okenone; Caloxanthin; Nostoxanthin; 7,8-Dihydro-beta-carotene; beta-Isorenieratene; Astaxanthin diester; Strigolactone ABC-rings; 5-Deoxystrigol; 7,9,9'-tricis-Neurosporene; 9,15,9'-tricis-zeta-Carotene; 15,9'-dicis-Phytofluene; 1-Hydroxy-1,2-dihydrolycopene; 4,4'-Diapolycopene; 4,4'-Diapolycopenedial; 4'-Apo-beta,psi-caroten-4'-al; 9-cis-beta-Carotene; 9-cis-10'-Apo-beta-carotenal; Carlactone; 4,4'-Diapolycopene-4,4'-dioate; Dihydroisopentenyldehydrorhodopin; Isopentenyldehydrorhodopin; Dihydrobisanhydrobacterioruberin; 1'-Hydroxy-1',2'-dihydro-beta,psi-caroten-4'-one; Bisanhydrobacterioruberin; Monoanhydrobacterioruberin; Bacterioruberin

The pathway described above: Carotenoid biosynthesis - Turicibacter bilis
KEGG pathway tbb00906
Class: Metabolism > Metabolism of terpenoids and polyketides

[Related pathways]
  Terpenoid backbone biosynthesis
